Pyridoxal 5'-phosphate salvage in Sipha flava

Class: Cofactor metabolism. Proteins placed by automatic annotation (unreviewed entries).

Sub-pathway: pyridoxal 5'-phosphate from pyridoxal
Step 1 of 1: pyridoxal kinase (EC 2.7.1.35). Genes: LOC112686157 (A0A2S2RAI5)
  pyridoxal + ATP = pyridoxal 5'-phosphate + ADP + H(+) [RHEA:10224]
  pyridoxamine + ATP = pyridoxamine 5'-phosphate + ADP + H(+) [RHEA:25104]
  pyridoxine + ATP = pyridoxine 5'-phosphate + ADP + H(+) [RHEA:25108]

Not placed at a step:
Other members. Genes: LOC112694674 (A0A2S2QNG9), LOC112689024 (A0A8B8G6V2)
